Organism: Erysipelothrix larvae. Proteins placed by automatic annotation (unreviewed entries).

Sub-pathway: FMN from riboflavin (ATP route)
Step 1 of 1: riboflavin kinase (EC 2.7.1.26); FAD synthase (EC 2.7.7.2). Genes: AOC36_04860 (A0A109UGW6)
  riboflavin + ATP = FMN + ADP + H(+) [RHEA:14357]
  FMN + ATP + H(+) = FAD + diphosphate [RHEA:17237]

Pathway: FMN biosynthesis (cofactor biosynthesis) in Erysipelothrix larvae.
